Protein pupylation in Actinopolyspora mzabensis

Class: Protein modification. Proteins placed by automatic annotation (unreviewed entries).

Other members. Genes: pafA (SAMN04487820_105161, A0A1G8ZVB6)
